Pathway: Oxidative phosphorylation - Corynebacterium poyangense
KEGG pathway cpoy00190
Organism: Corynebacterium poyangense (Prokaryotes > Bacteria > Actinomycetota > Corynebacterium)
Projected from a reference pathway through KEGG orthologs, so not all of it need apply to this organism.
Class: Metabolism > Energy metabolism

Reactions:
Succinate + Quinone => Fumarate + Hydroquinone. Quinone + Succinate <=> Hydroquinone + Fumarate (R02164, EC 1.3.5.1). Catalysed by succinate dehydrogenase flavoprotein subunit: sdhA (GP475_01775); succinate dehydrogenase iron-sulfur subunit: GP475_01780; succinate dehydrogenase cytochrome b subunit: GP475_01770.

Other genes on the map:
GP475_05770: NAD(P)-binding protein [K03885; EC 1.6.5.9]
GP475_07965: Rieske 2Fe-2S domain-containing protein [K03890; EC 7.1.1.8]
GP475_07960: cytochrome b [K03891; EC 7.1.1.8]
GP475_07970: c-type cytochrome [K03889; EC 7.1.1.8]
GP475_06165: protoheme IX farnesyltransferase [K02257; EC 2.5.1.141]
GP475_07980: cytochrome-c oxidase [K27109; EC 7.1.1.9]
GP475_07975: cytochrome B [K02276; EC 7.1.1.9]
GP475_07985: cytochrome B [K02275; EC 7.1.1.9]
GP475_06155: heme A synthase [K02259; EC 1.17.99.9]
GP475_04915: F0F1 ATP synthase subunit alpha [K02111; EC 7.1.2.2, 7.2.2.1]
atpD (GP475_04925): F0F1 ATP synthase subunit beta [K02112; EC 7.1.2.2, 7.2.2.1]
GP475_04920: F0F1 ATP synthase subunit gamma [K02115]
GP475_04910: F0F1 ATP synthase subunit delta [K02113]
GP475_04930: F0F1 ATP synthase subunit epsilon [K02114]
atpB (GP475_04895): F0F1 ATP synthase subunit A [K02108]
GP475_04905: F0F1 ATP synthase subunit B [K02109]
GP475_04900: ATP synthase F0 subunit C [K02110]
GP475_10735: inorganic pyrophosphatase [K01507; EC 3.6.1.1]
ppk2 (GP475_10865): polyphosphate kinase 2 [K22468; EC 2.7.4.34]
ppk2 (GP475_04040): polyphosphate kinase 2 [K22468; EC 2.7.4.34]

Modules complete in this genome:
Cytochrome bc1 complex respiratory unit (M00151)
F-type ATPase, prokaryotes and chloroplasts (M00157)
